Asparagine biosynthesis in Paracidovorax avenae ATCC 19860

Genome GCF_000176855.2 (Betaproteobacteria); 1 of 2 orthologous groups present.

- AsnB, Asparagine synthetase B (glutamine-hydrolyzing) (COG0367; EC 6.3.5.4): ACAV_RS05305 (WP_013593547.1, 640 aa), ACAV_RS05360 (WP_013593559.1, 613 aa), ACAV_RS10500 (WP_013594551.1, 662 aa)
Not found in this genome: AsnA (COG2502)
